Inositol phosphate metabolism - Hirschia baltica
KEGG pathway hba00562
Organism: Hirschia baltica (Prokaryotes > Bacteria > Alphaproteobacteria > Hirschia)
Derived from the reference map by orthology, which does not show that the pathway is active here.
Class: Metabolism > Carbohydrate metabolism

Reactions
- 1D-myo-Inositol 3-phosphate => myo-Inositol. 1D-myo-Inositol 3-phosphate + H2O <=> myo-Inositol + Orthophosphate (R01187, EC 3.1.3.25). Catalysed by myo-inositol-1(or 4)-monophosphatase: Hbal_1011, Hbal_2975.
- Inositol 1-phosphate => myo-Inositol. Inositol 1-phosphate + H2O <=> myo-Inositol + Orthophosphate (R01185, EC 3.1.3.25). Catalysed by myo-inositol-1(or 4)-monophosphatase: Hbal_1011, Hbal_2975.
- 3-Oxopropanoate => Acetyl-CoA. 3-Oxopropanoate + CoA + NAD+ <=> Acetyl-CoA + CO2 + NADH + H+ (R00705, EC 1.2.1.18, 1.2.1.27). Catalysed by malonate-semialdehyde dehydrogenase (acetylating) / methylmalonate-semialdehyde dehydrogenase: Hbal_2703.
- 3-Oxopropanoate => Acetyl-CoA. 3-Oxopropanoate + CoA + NADP+ <=> Acetyl-CoA + CO2 + NADPH + H+ (R00706, EC 1.2.1.18). Catalysed by malonate-semialdehyde dehydrogenase (acetylating) / methylmalonate-semialdehyde dehydrogenase: Hbal_2703.
- Glycerone phosphate => D-Glyceraldehyde 3-phosphate. D-Glyceraldehyde 3-phosphate <=> Glycerone phosphate (R01015, EC 5.3.1.1). Catalysed by triosephosphate isomerase (TIM): Hbal_1694.
- myo-Inositol 4-phosphate => myo-Inositol. myo-Inositol 4-phosphate + H2O <=> myo-Inositol + Orthophosphate (R01186, EC 3.1.3.25). Catalysed by myo-inositol-1(or 4)-monophosphatase: Hbal_1011, Hbal_2975.
- Phytic acid => D-myo-Inositol 1,2,4,5,6-pentakisphosphate. Phytic acid + H2O <=> D-myo-Inositol 1,2,4,5,6-pentakisphosphate + Orthophosphate (R03371, EC 3.1.3.8). Catalysed by 3-phytase: Hbal_0416.
